Lipopolysaccharide biosynthesis in Candidatus Sulfurimonas baltica

Class: Bacterial outer membrane biogenesis. Proteins placed by automatic annotation (unreviewed entries).

Member: 3-deoxy-8-phosphooctulonate synthase (EC 2.5.1.55). Genes: kdsA (HUE88_11060, A0A7S7LUM9)
  D-arabinose 5-phosphate + phosphoenolpyruvate + H2O = 3-deoxy-alpha-D-manno-2-octulosonate-8-phosphate + phosphate [RHEA:14053]
